Organism: Cellulosimicrobium cellulans PSBB019, genome GCF_002162335.1 (Actinomycetota); 11 of 16 orthologous groups of one pathway present.

- RsmA, 16S rRNA A1518 and A1519 N6-dimethyltransferase RsmA/KsgA/DIM1 (COG0030; EC 2.1.1.182): CBR64_RS03395 (WP_087469744.1, 312 aa), CBR64_RS12060 (WP_087471106.1, 180 aa), CBR64_RS14700 (WP_167551047.1, 175 aa), CBR64_RS18510 (WP_087472052.1, 259 aa)
  adenosine(1518)/adenosine(1519) in 16S rRNA + 4 S-adenosyl-L-methionine = N(6)-dimethyladenosine(1518)/N(6)-dimethyladenosine(1519) in 16S rRNA + 4 S-adenosyl-L-homocysteine + 4 H(+)
- RsmB, 16S rRNA C967 or C1407 C5-methylase, RsmB/RsmF family (COG0144; EC 2.1.1.176): CBR64_RS18335 (WP_087472028.1, 567 aa)
  cytidine(967) in 16S rRNA + S-adenosyl-L-methionine = 5-methylcytidine(967) in 16S rRNA + S-adenosyl-L-homocysteine + H(+)
- RsmC, 16S rRNA G1207 or 23S rRNA G1835 methylase RsmC/RlmG (COG2813; EC 2.1.1.172;EC 2.1.1.174): CBR64_RS02895 (WP_244286238.1, 408 aa), CBR64_RS16765 (WP_087471793.1, 236 aa)
  guanosine(1207) in 16S rRNA + S-adenosyl-L-methionine = N(2)-methylguanosine(1207) in 16S rRNA + S-adenosyl-L-homocysteine + H(+); guanosine(1835) in 23S rRNA + S-adenosyl-L-methionine = N(2)-methylguanosine(1835) in 23S rRNA + S-adenosyl-L-homocysteine + H(+)
- RsmD, 16S rRNA G966 N2-methylase RsmD (COG0742; EC 2.1.1.171): CBR64_RS00885 (WP_087469363.1, 210 aa)
  guanosine(966) in 16S rRNA + S-adenosyl-L-methionine = N(2)-methylguanosine(966) in 16S rRNA + S-adenosyl-L-homocysteine + H(+)
- RsmE, 16S rRNA U1498 N3-methylase RsmE (COG1385; EC 2.1.1.193): CBR64_RS00355 (WP_087469286.1, 270 aa)
  uridine(1498) in 16S rRNA + S-adenosyl-L-methionine = N(3)-methyluridine(1498) in 16S rRNA + S-adenosyl-L-homocysteine + H(+)
- RsmG, 16S rRNA G527 N7-methylase RsmG (COG0357; EC 2.1.1.170): CBR64_RS07650 (WP_244286318.1, 230 aa)
  guanosine(527) in 16S rRNA + S-adenosyl-L-methionine = N(7)-methylguanosine(527) in 16S rRNA + S-adenosyl-L-homocysteine
- RmsH, 16S rRNA C1402 N4-methylase RsmH (COG0275; EC 2.1.1.199): CBR64_RS16890 (WP_087471807.1, 344 aa)
  cytidine(1402) in 16S rRNA + S-adenosyl-L-methionine = N(4)-methylcytidine(1402) in 16S rRNA + S-adenosyl-L-homocysteine + H(+)
- RsmI, 16S rRNA C1402 (ribose-2'-O) methylase RsmI (COG0313; EC 2.1.1.198): CBR64_RS03460 (WP_087469756.1, 296 aa)
  cytidine(1402) in 16S rRNA + S-adenosyl-L-methionine = 2'-O-methylcytidine(1402) in 16S rRNA + S-adenosyl-L-homocysteine + H(+)
- RimM, 16S rRNA maturation factor RimM (COG0806): CBR64_RS16350 (WP_087471730.1, 197 aa)
- RsuA, 16S rRNA U516 or 23S rRNA U2605 pseudouridylate synthase RsuA (COG1187; EC 5.4.99.19): CBR64_RS19085 (WP_087472143.1, 344 aa)
  uridine(516) in 16S rRNA = pseudouridine(516) in 16S rRNA
- YbeY, 16S rRNA maturation RNase YbeY (COG0319): CBR64_RS00340 (WP_087469283.1, 150 aa)
Not found in this genome: IMP4 (COG2136), Nop10 (COG2260), Tsr3 (COG2042), GAR1 (COG3277), RlmE (COG0293)

Pathway or system: 16S rRNA modification.
